Tricarboxylic acid cycle in Corynebacterium auriscanis

Class: Carbohydrate metabolism. Proteins placed by automatic annotation (unreviewed entries).

Sub-pathway: (S)-malate from fumarate
Step 1 of 1: fumarate hydratase (EC 4.2.1.2). Genes: aspA (MA47_10695, A0A0A2DFV3)
  (S)-malate = fumarate + H2O [RHEA:12460]

Sub-pathway: oxaloacetate from (S)-malate (quinone route)
Step 1 of 1: malate dehydrogenase (quinone) (EC 1.1.5.4). Genes: mqo (MA47_00550, A0A0A2DJP0)
  (S)-malate + a quinone = a quinol + oxaloacetate [RHEA:46012]

Sub-pathway: isocitrate from oxaloacetate
Step 1 of 2: citrate synthase (unknown stereospecificity) (EC 2.3.3.16); citrate (Si)-synthase (EC 2.3.3.1). Genes: MA47_01915 (A0A0A2DM89)
  oxaloacetate + acetyl-CoA + H2O = citrate + CoA + H(+) [RHEA:16845]
Step 2 of 2: aconitate hydratase (EC 4.2.1.3); 2-methylisocitrate dehydratase (EC 4.2.1.99). Genes: acnA (MA47_01685, A0A0A2DJE8)
  citrate = D-threo-isocitrate [RHEA:10336]
  (2S,3R)-3-hydroxybutane-1,2,3-tricarboxylate = 2-methyl-cis-aconitate + H2O [RHEA:17941]

Sub-pathway: succinyl-CoA from 2-oxoglutarate (dehydrogenase route)
Step 1 of 1: dihydrolipoyllysine-residue succinyltransferase (EC 2.3.1.61); oxoglutarate dehydrogenase (succinyl-transferring) (EC 1.2.4.2). Genes: kgd (MA47_05530, A0A0A2DPF9)
  N(6)-[(R)-dihydrolipoyl]-L-lysyl-[protein] + succinyl-CoA = N(6)-[(R)-S(8)-succinyldihydrolipoyl]-L-lysyl-[protein] + CoA [RHEA:15213]
  N(6)-[(R)-lipoyl]-L-lysyl-[protein] + 2-oxoglutarate + H(+) = N(6)-[(R)-S(8)-succinyldihydrolipoyl]-L-lysyl-[protein] + CO2 [RHEA:12188]

Sub-pathway: succinate from succinyl-CoA (ligase route)
Step 1 of 1: succinate--CoA ligase (ADP-forming) (EC 6.2.1.5); succinate--CoA ligase (GDP-forming) (EC 6.2.1.4). Genes: sucC (MA47_05060, A0A0A2DII5)
  succinate + ATP + CoA = succinyl-CoA + ADP + phosphate [RHEA:17661]
  GTP + succinate + CoA = succinyl-CoA + GDP + phosphate [RHEA:22120]
